L-asparagine biosynthesis in Copsychus sechellarum

Class: Amino-acid biosynthesis. Proteins placed by automatic annotation (unreviewed entries).

Sub-pathway: L-asparagine from L-aspartate (L-Gln route)
Step 1 of 1: asparagine synthase (glutamine-hydrolyzing) (EC 6.3.5.4). Genes: Asns (COPSEC_R04246, A0A851V0I7)
  L-aspartate + L-glutamine + ATP + H2O = L-asparagine + L-glutamate + AMP + diphosphate + H(+) [RHEA:12228]
